Cell cycle organisation > organellar DNA replication > DNA gyrase complex > subunit A
Ananas comosus, MapMan bin assignment (PLAZA 5.0)

Identifier: 13.5.3.1
Parent bin: Cell cycle organisation > organellar DNA replication > DNA gyrase complex

Genes assigned to this bin (1):
- LOC109718619 (probable DNA gyrase subunit A, chloroplastic/mitochondrial)
